7,8-dihydroneopterin triphosphate biosynthesis in Nocardia nova SH22a

Class: Cofactor biosynthesis. Proteins placed by automatic annotation (unreviewed entries).

Sub-pathway: 7,8-dihydroneopterin triphosphate from GTP
Step 1 of 1: GTP cyclohydrolase I (EC 3.5.4.16). Genes: folE1 (NONO_c04280, W5TDC7), folE2 (NONO_c36380, W5TGG8)
  GTP + H2O = 7,8-dihydroneopterin 3'-triphosphate + formate + H(+) [RHEA:17473]
